Organism: Palleronia marisminoris. Proteins placed by automatic annotation (unreviewed entries).

Sub-pathway: phosphatidylglycerol from CDP-diacylglycerol
Step 2 of 2: phosphatidylglycerophosphatase (EC 3.1.3.27). Genes: pgpA (PAM7066_02901, A0A1Y5TAM4)
  a 1,2-diacyl-sn-glycero-3-phospho-(1'-sn-glycero-3'-phosphate) + H2O = a 1,2-diacyl-sn-glycero-3-phospho-(1'-sn-glycerol) + phosphate [RHEA:33751]

Pathway: phosphatidylglycerol biosynthesis (phospholipid metabolism) in Palleronia marisminoris.
